Organism: Allium sativum
Source: MapMan bin assignment (PLAZA 5.0)

RAB-GTPase activities (41):
Asa1G00554, Asa2G02455, Asa2G02504, Asa2G02956, Asa2G02962, Asa2G03067, Asa2G03727, Asa2G05914, Asa3G00790, Asa3G01271, Asa3G01274, Asa3G03576, Asa3G03862, Asa3G03971, Asa3G04524, Asa3G04637, Asa4G01271, Asa4G02221, Asa4G05311, Asa4G05799, Asa4G06429, Asa5G04656, Asa5G05356, Asa5G05512, Asa6G01521,
Asa6G03019, Asa6G03026, Asa6G04512, Asa6G04951, Asa6G05992, Asa7G00776, Asa7G00949, Asa7G00968, Asa7G02046, Asa7G04516, Asa8G00950, Asa8G01062, Asa8G02702, Asa8G03033, Asa8G03708, Asa8G04543

Golgin-mediated (11):
Asa1G04179, Asa2G02316, Asa2G02560, Asa2G02561, Asa3G01536, Asa3G03763, Asa6G04792, Asa7G02645, Asa7G05270, Asa7G06750, Asa8G00222

RAB-GTPase activation (24):
Asa1G00487, Asa3G00533, Asa8G03853, Asa6G00754, Asa2G06340, Asa5G05281, Asa6G02928, Asa7G06468, Asa1G02300, Asa2G06154, Asa4G06018, Asa3G04169, Asa8G05273, Asa5G02758, Asa6G02931, Asa7G06466, Asa5G00585, Asa8G03067, Asa7G01055, Asa0G03173, Asa0G05863, Asa3G03468, Asa4G06563, Asa3G04691

RAB-GTPase guanyl-nucleotide exchange (1):
Asa6G00231

RAB-GTPase membrane association (19):
Asa4G01772 Asa7G06267 Asa8G01967 Asa6G06297 Asa5G00935 Asa6G04852 Asa5G02398 Asa8G01257 Asa4G02064 Asa2G02764 Asa0G01595 Asa5G01180 Asa3G01269 Asa6G03998 Asa0G05238 Asa2G01913 Asa2G06848 Asa5G05668 Asa0G05083

RAB5-RAB7-dependent pathway (16):
Asa1G04717, Asa2G03067, Asa2G04585, Asa2G05914, Asa4G00955, Asa4G03551, Asa5G00566, Asa5G02713, Asa5G02714, Asa5G05512, Asa6G04951, Asa7G02107, Asa7G02530, Asa7G04516, Asa7G05451, Asa8G03939

TRAPP-II complex-specific components (7):
Asa7G04619, Asa7G07173, Asa7G04081, Asa0G04386, Asa2G04469, Asa1G01516, Asa0G05493

TRAPP-III-complex-specific components (5):
Asa4G05694, Asa4G05695, Asa4G05696, Asa5G03112, Asa7G02376

GARP/EARP complexes (8):
Asa1G00175, Asa2G07175, Asa2G07176, Asa3G02189, Asa4G02533, Asa5G02965, Asa5G02966, Asa5G05255

HOPS/CORVET complexes (34):
Asa4G05215, Asa2G01791, Asa4G05217, Asa8G02345, Asa7G04410, Asa6G00953, Asa0G03249, Asa1G02349, Asa8G00254, Asa0G00169, Asa8G04326, Asa4G04831, Asa7G06890, Asa6G06846, Asa3G02953, Asa4G00957, Asa1G01950, Asa6G06845, Asa6G03643, Asa7G02639, Asa1G02662, Asa7G04409, Asa6G03789, Asa0G01517, Asa2G03746,
Asa8G04327, Asa7G01356, Asa1G04140, Asa0G03248, Asa8G01021, Asa7G02638, Asa0G05011, Asa5G01556, Asa8G01643

MapMan bin: Vesicle trafficking > post-Golgi trafficking > vesicle tethering
Identifier: 22.3.4
Parent bin: Vesicle trafficking > post-Golgi trafficking
Child terms with annotated genes: Vesicle trafficking > post-Golgi trafficking > vesicle tethering > RAB-GTPase activities (41); Vesicle trafficking > post-Golgi trafficking > vesicle tethering > Golgin-mediated tethering (11); Vesicle trafficking > post-Golgi trafficking > vesicle tethering > RAB-GTPase activation (24); Vesicle trafficking > post-Golgi trafficking > vesicle tethering > RAB-GTPase guanyl-nucleotide exchange (1); Vesicle trafficking > post-Golgi trafficking > vesicle tethering > RAB-GTPase membrane association (19); Vesicle trafficking > post-Golgi trafficking > vesicle tethering > RAB5-RAB7-dependent pathway (16); Vesicle trafficking > post-Golgi trafficking > vesicle tethering > TRAPP-II complex-specific components (7); Vesicle trafficking > post-Golgi trafficking > vesicle tethering > TRAPP-III-complex-specific components (5); Vesicle trafficking > post-Golgi trafficking > vesicle tethering > GARP/EARP complexes (8); Vesicle trafficking > post-Golgi trafficking > vesicle tethering > HOPS/CORVET tethering complexes (34)
